Myo-inositol biosynthesis

Organism: Galdieria sulphuraria
Source: Plant Reactome R-GSU-1119378; GO: inositol biosynthetic process (GO:0006021)

Inferred computationally, by protein orthology, from the curated rice pathway; names of forms and residue numbers follow that pathway's proteins.

Parent pathway: Secondary metabolism

Steps:

Reaction 1: Conversion of Glu-6P into Inositol-3P
Equation: Glc6P => I3P
Takes place in: cytosol
Catalyst: Gasu_11420, inositol-3-phosphate synthase activity (EC 5.5.1.4)
Where:
  Glc6P = D-glucopyranose 6-phosphate
  I3P = 1D-myo-inositol 3-phosphate

Genes (1): Gasu_11420